Organism: Actinidia chinensis
Source: MapMan bin assignment (PLAZA 5.0)

Genes assigned to this bin (1):
- Actinidia19612

MapMan bin: RNA processing > organelle machinery > pre-mRNA splicing > plastidial RNA splicing > group-II intron splicing > splicing factor (WSL4)
Identifier: 16.11.4.1.1.11
Parent bin: RNA processing > organelle machinery > pre-mRNA splicing > plastidial RNA splicing > group-II intron splicing
